phosphatidylcholine biosynthesis II

Organism: Humulus lupulus
Source: HopCyc enzyme list, placed on PMN pathways by enzyme name (computationally predicted pathway/genome database)

Reaction steps:
1. S-adenosyl-L-methionine + O-phosphoethanolamine => H+ + S-adenosyl-L-homocysteine + N-methylethanolamine phosphate (EC 2.1.1.103; 2.1.1.103-RXN)
   enzyme: phosphoethanolamine N-methyltransferase, encoded by 000823F.G28, 003401F.G6, 000823F.G30, 008136F.G3, 001644F.G4, 002707F.G9, 001270F.G51, 001270F.G53
2. S-adenosyl-L-methionine + N-methylethanolamine phosphate => H+ + N-dimethylethanolamine phosphate + S-adenosyl-L-homocysteine (EC 2.1.1.103; RXN-5642)
   no enzyme is linked to this step in the database
3. S-adenosyl-L-methionine + N-dimethylethanolamine phosphate => H+ + phosphocholine + S-adenosyl-L-homocysteine (EC 2.1.1.103; RXN-5643)
   no enzyme is linked to this step in the database
4. H+ + phosphocholine + CTP => CDP-choline + diphosphate (EC 2.7.7.15; 2.7.7.15-RXN)
   enzyme: CTP:phosphocholine cytidylyltransferase, encoded by 005627F.G9
5. a 1,2-diacyl-sn-glycerol + CDP-choline => a phosphatidylcholine + CMP + H+ (EC 2.7.8.2; RXN-5781)
   enzyme: diacylglycerol cholinephosphotransferase, encoded by 006408F.G6, 005314F.G10, 005823F.G4, 007120F.G6

Genes (13): 000823F.G28, 003401F.G6, 000823F.G30, 008136F.G3, 001644F.G4, 002707F.G9, 001270F.G51, 001270F.G53, 005627F.G9, 006408F.G6, 005314F.G10, 005823F.G4, 007120F.G6

Identifier: PWY4FS-2
Pathway class: Phosphatidylcholine Biosynthesis
Evidence in the reference record: experimental
References: PMID 11115895, 16666464, 16666397, 7998981

Summary (from the reference record of this pathway):
Phosphatidylcholine is one of the major constituents of membrane phospholipids (see superpathway of phospholipid biosynthesis II (plants)). The phosphatidylcholine biosynthetic pathways vary among different organisms. There are at least four alternative routes have been reported in plants. Two additional routes were reported in animals[PMID 438165] and bacteria[PMID 10858449]. 1) The Kennedy pathway (phosphatidylcholine biosynthesis I) depends on choline kinase and on the availability of choline. 2) The second pathway (depicted here) depends on three consecutive N-methylation steps that are carried out on phospho-bases, phosphoethanolamine, phospho-N-methylethanolamine, and phospho-N-dimethylethanolamine. 3) The third pathway (phosphatidylcholine biosynthesis III) depends on an initial N-methylation with phospho-base phosphoethanolamine, and followed by two downstream N-methylations on phosphatidyl-bases, phosphatidyl-N-methylethanolamine and phosphatidyl-N-dimethylethanolamine. In plants, phosphatidyl-N-methylethanolamine is believed to be derived from CDP-methylethanolamine, whereas in animals, it is a direct methylation product from phosphatidylethanolamine[PMID 438165]. 4) The forth pathway (phosphatidylcholine biosynthesis IV) depends on two N-methylations with phospho-base phosphoethanolamine and phospho-N-methylethanolamine, followed by a downstream N-methylation on phosphatidyl-base phosphatidyl-N-dimethylethanolamine. Radio tracer experiments with crude cell extracts suggested such a pathway in Lemna and carrot[PMID 16666464], but not in soybean. An Arabidopsis gene (AtNMT1) was isolated through functional complementation of a yeast mutant deficient in phosphatidylcholine. Assay of the AtNMT1 recombinant enzyme indicated that it catalyzes three sequential methylations of phosphoethanolamine to form phosphocholine[PMID 11115895].
